10181 (GEMsforTrophicLevels): Beta oxidation of unsaturated fatty acids (n-7) (mitochondrial)
Organism: Heterocephalus glaber
17 reactions and 20 genes.

1. Medium-Chain Acyl Coenzyme A Dehydrogenase (HMR_3240), EC 1.3.8.7, 1.3.8.8, 1.3.8.9, 1.3.99.-
   (13Z)-eicosenoyl-CoA + FAD => FADH2 + trans,cis-2,13-eicosadienoyl-CoA  (mitochondria)
   Genes: ENSHGLG00000003555 or Acadl or ENSHGLG00000006370 or Acadm or ENSHGLG00000007970 or Acadvl or Acad9 or ENSHGLG00000015192 or ENSHGLG00000015540 or LOC101720553

2. Enoyl Coenzyme A Hydratase (HMR_3241), EC 4.2.1.17
   H2O + trans,cis-2,13-eicosadienoyl-CoA => 3(S)-hydroxy-13-cis-eicosenoyl-CoA  (mitochondria)
   Genes: Hadha and Echs1 and Ehhadh

3. 3-Hydroxyacyl Coenzyme A Dehydrogenase (HMR_3242), EC 1.1.1.35, 1.1.1.211
   3(S)-hydroxy-13-cis-eicosenoyl-CoA + NAD+ => 3-oxo-13-cis-eicosenoyl-CoA + H+ + NADH  (mitochondria)
   Genes: Hadh and Hsd17b10 and Hadha

4. Acetyl Coenzyme A C-Acyltransferase (HMR_3243), EC 2.3.1.16, 1.1.1.211
   3-oxo-13-cis-eicosenoyl-CoA + CoA => acetyl-CoA + cis-vaccenoyl-CoA  (mitochondria)
   Genes: Hadhb and Acaa2 and Hadha

5. Medium-Chain Acyl Coenzyme A Dehydrogenase (HMR_3244), EC 1.3.8.7, 1.3.8.8, 1.3.8.9, 1.3.99.-
   cis-vaccenoyl-CoA + FAD => FADH2 + trans,cis-octadeca-2,11-dienoyl-CoA  (mitochondria)
   Genes: ENSHGLG00000003555 or Acadl or ENSHGLG00000006370 or Acadm or ENSHGLG00000007970 or Acadvl or Acad9 or ENSHGLG00000015192 or ENSHGLG00000015540 or LOC101720553

6. Enoyl Coenzyme A Hydratase (HMR_3245), EC 4.2.1.17
   H2O + trans,cis-octadeca-2,11-dienoyl-CoA => (S)-3-hydroxy-11-cis-octadecenoyl-CoA  (mitochondria)
   Genes: Hadha and Echs1 and Ehhadh

7. 3-Hydroxyacyl Coenzyme A Dehydrogenase (HMR_3246), EC 1.1.1.35, 1.1.1.211
   (S)-3-hydroxy-11-cis-octadecenoyl-CoA + NAD+ => 3-oxo-11-cis-octadecenoyl-CoA + H+ + NADH  (mitochondria)
   Genes: Hadh and Hsd17b10 and Hadha

8. Acetyl Coenzyme A C-Acyltransferase (HMR_3247), EC 2.3.1.16, 1.1.1.211
   3-oxo-11-cis-octadecenoyl-CoA + CoA => acetyl-CoA + palmitoleoyl-CoA  (mitochondria)
   Genes: Hadhb and Acaa2 and Hadha

9. HMR_3250, EC 1.3.8.7, 1.3.8.8, 1.3.8.9, 1.3.99.-
   FAD + palmitoleoyl-CoA => FADH2 + trans,cis-hexadeca-2,9-dienoyl-CoA  (mitochondria)
   Genes: ENSHGLG00000003555 or Acadl or ENSHGLG00000006370 or Acadm or ENSHGLG00000007970 or Acadvl or Acad9 or ENSHGLG00000015192 or ENSHGLG00000015540 or LOC101720553
   Evidence: PMID 1047780, 8973539, 11135616

10. HMR_3252, EC 4.2.1.17
   H2O + trans,cis-hexadeca-2,9-dienoyl-CoA => (S)-3-hydroxypalmitoleoyl-CoA  (mitochondria)
   Genes: Hadha and Echs1 and Ehhadh
   Evidence: PMID 9920399, 10407780, 9568246, 7923814

11. HMR_3254, EC 1.1.1.35, 1.1.1.211
   (S)-3-hydroxypalmitoleoyl-CoA + NAD+ => 3-oxopalmitoleoyl-CoA + H+ + NADH  (mitochondria)
   Genes: Hadh and Hsd17b10 and Hadha
   Evidence: PMID 7923814, 8319713, 11427448, 9920399

12. HMR_3256, EC 2.3.1.16, 1.1.1.211
   3-oxopalmitoleoyl-CoA + CoA => (7Z)-tetradecenoyl-CoA + acetyl-CoA  (mitochondria)
   Genes: Hadhb and Acaa2 and Hadha
   Evidence: PMID 7923814, 9920399, 9568246

13. HMR_3258, EC 1.3.8.7, 1.3.8.8, 1.3.8.9, 1.3.99.-
   (7Z)-tetradecenoyl-CoA + FAD => FADH2 + trans,cis-myristo-2,7-dienoyl-CoA  (mitochondria)
   Genes: ENSHGLG00000003555 or Acadl or ENSHGLG00000006370 or Acadm or ENSHGLG00000007970 or Acadvl or Acad9 or ENSHGLG00000015192 or ENSHGLG00000015540 or LOC101720553
   Evidence: PMID 1047780, 8973539, 11135616

14. HMR_3260, EC 4.2.1.17
   H2O + trans,cis-myristo-2,7-dienoyl-CoA => cis-(3S)-hydroxytetradec-7-enoyl-CoA  (mitochondria)
   Genes: Hadha and Echs1 and Ehhadh
   Evidence: PMID 9568246, 7923814, 9920399, 10407780

15. HMR_3262, EC 1.1.1.35, 1.1.1.211
   cis-(3S)-hydroxytetradec-7-enoyl-CoA + NAD+ => 3-oxomyrist-7-enoyl-CoA + H+ + NADH  (mitochondria)
   Genes: Hadh and Hsd17b10 and Hadha
   Evidence: PMID 8319713, 11427448, 9920399, 7923814

16. HMR_3264, EC 2.3.1.16, 1.1.1.211
   3-oxomyrist-7-enoyl-CoA + CoA => (5Z)-dodecenoyl-CoA + acetyl-CoA  (mitochondria)
   Genes: Hadhb and Acaa2 and Hadha
   Evidence: PMID 9920399, 9568246, 7923814

17. HMR_3272, EC 5.3.3.8, 5.3.3.-
   (2E)-dodecenoyl-CoA <=> (5Z)-dodecenoyl-CoA  (mitochondria)
   Genes: Eci2 or Ech1 or Eci1
   Evidence: PMID 8486162